PpGpp biosynthesis in Marinithermofilum abyssi

Class: Purine metabolism. Proteins placed by automatic annotation (unreviewed entries).

Sub-pathway: ppGpp from GTP
Step 1 of 2: GTP diphosphokinase (EC 2.7.6.5). Genes: relA (GCM10011571_13040, A0A8J2VEV3)
  GTP + ATP = guanosine 3'-diphosphate 5'-triphosphate + AMP [RHEA:22088]
